Carbohydrates and related molecules in Vibrio mexicanus CAIM 1540
Subsystem of EMBL GEMs Vibrio mexicanus CAIM 1540, a genome-scale metabolic model of Vibrio mexicanus CAIM 1540. It holds 3 reactions and 2 genes.
The model file names no subsystems; reactions are grouped by the subsystem or pathway that their identifiers have in BiGG, VMH, KEGG or MetaCyc, so a group may be only a fragment of its pathway.

1. Aldehyde dehydrogenase  propanal  NAD
   H2O + Nicotinamide adenine dinucleotide + Propanal → 2 H+ + Nicotinamide adenine dinucleotide - reduced + Propionate (n-C3:0)  (cytosol)
   Genes: WP_047044322.1

2. Inositol catabolic reactions  lumped
   ATP + 2-Inosose → ADP + Dihydroxyacetone phosphate + 2 H+ + Malonate semialdehyde  (cytosol)

3. Salicin 6 phosphate glucohydrolase, EC 3.2.1.86
   H2O + Salicin 6-phosphate → D-Glucose 6-phosphate + 2 Hydroxymethyl phenol  (cytosol)
   Genes: WP_047043242.1

Genes: WP_047044322.1, WP_047043242.1